Dimethylallyl diphosphate biosynthesis in Hyphococcus luteus

Class: Isoprenoid biosynthesis. Proteins placed by automatic annotation (unreviewed entries).

Sub-pathway: dimethylallyl diphosphate from (2E)-4-hydroxy-3-methylbutenyl diphosphate
Step 1 of 1: 4-hydroxy-3-methylbut-2-enyl diphosphate reductase (EC 1.17.7.4). Genes: ispH (CW354_21435, A0A2S7JZU9)
  isopentenyl diphosphate + 2 oxidized [2Fe-2S]-[ferredoxin] + H2O = (2E)-4-hydroxy-3-methylbut-2-enyl diphosphate + 2 reduced [2Fe-2S]-[ferredoxin] + 2 H(+) [RHEA:24488]
  dimethylallyl diphosphate + 2 oxidized [2Fe-2S]-[ferredoxin] + H2O = (2E)-4-hydroxy-3-methylbut-2-enyl diphosphate + 2 reduced [2Fe-2S]-[ferredoxin] + 2 H(+) [RHEA:24825]
Step 1 of 1: 4-hydroxy-3-methylbut-2-enyl diphosphate reductase (EC 1.17.7.4). Genes: ispH (CW354_12135, A0A2S7K4Y5)
  dimethylallyl diphosphate + 2 oxidized [2Fe-2S]-[ferredoxin] + H2O = (2E)-4-hydroxy-3-methylbut-2-enyl diphosphate + 2 reduced [2Fe-2S]-[ferredoxin] + 2 H(+) [RHEA:24825]
  isopentenyl diphosphate + 2 oxidized [2Fe-2S]-[ferredoxin] + H2O = (2E)-4-hydroxy-3-methylbut-2-enyl diphosphate + 2 reduced [2Fe-2S]-[ferredoxin] + 2 H(+) [RHEA:24488]
